Organism: Brassica rapa
Source: PlantRegMap (part 2 of 2)

Genes with the motif in their promoter, continued:
LOC103867259, LOC103860458, LOC103835942, LOC103839348, LOC103870037, LOC103865821, LOC103846467, LOC103864154, LOC103867864, LOC103874186, LOC103836661, LOC103853829, LOC103869995, LOC103857624, LOC103855051, LOC103857417, LOC103851268, LOC103864111, LOC103840920, LOC103861763, LOC103853962, LOC103829004, LOC103841446, LOC103834778, LOC103859388,
LOC103872158, LOC103854781, LOC103844418, LOC103875454, LOC103836512, LOC103838548, LOC103866680, LOC103860407, LOC103859024, LOC103848072, TRNAP-UGG, LOC103858376, LOC103830945, LOC103866347, LOC103834104, LOC103870284, LOC103835694, LOC103864392, LOC103844868, LOC103850895, LOC103837320, LOC103840559, LOC103836022, LOC103854056, LOC103834388,
LOC103869119, LOC103839892, LOC103846412, LOC103848222, LOC103854634, LOC103850802, LOC103855944, LOC103870651, LOC103841300, LOC103869571, LOC103846968, LOC103847245, LOC103833798, LOC103846535, LOC103844200, LOC103828683, LOC103837290, LOC103832036, LOC103852053, LOC103856528, LOC103867352, LOC103866115, LOC103867180, LOC103849359, LOC103846703,
LOC103836353, LOC103828444, LOC103842096, LOC103845618, LOC103874519, LOC103870552, LOC103842599, LOC103870046, LOC103856067, LOC103841744, LOC103861441, LOC103866972, LOC103868737, LOC103862195, LOC103839370, LOC103844392, LOC103860738, LOC103865453, LOC103858210, LOC103871898, LOC103865061, LOC103855622, LOC103875290, LOC103840828, LOC103845762,
LOC103872263, LOC103835796, LOC103828147, LOC103828255, LOC103830689, LOC103830133, LOC103834465, LOC103867196, LOC103828945, LOC103853963, LOC103872403, LOC103861382, LOC103853336, LOC103841960, LOC103857405, LOC103858552, LOC103856704, LOC103836005, LOC103842278, LOC103837123, LOC103858427, LOC103872460, LOC103856311, LOC103828677, LOC103871797,
LOC103864329, LOC103850308, LOC103847067, LOC103833976, LOC103874198, LOC103874717, LOC103862295, LOC103842966, TRNAV-AAC, LOC103849728, LOC103836710, LOC103868216, LOC103872046, LOC103864132, LOC103840111, LOC103871527, LOC103856548, LOC103852746, LOC103842190, LOC103841104, LOC103850676, LOC103868000, LOC103838667, LOC103839260, LOC103829391,
LOC103843081, LOC103832441, LOC103843784, LOC103872040, LOC103865929, LOC103861798, LOC103831027, LOC103854861, LOC103865826, LOC103834638, LOC103860940, LOC103850415, LOC103845944, LOC103857038, LOC103860319, LOC103831709, LOC103853248, LOC103846956, LOC103871151, LOC103869908, LOC103837493, LOC103871855, LOC103858025, LOC103848069, LOC103859832,
LOC103865192, LOC103861228, LOC103847954, LOC103839977, LOC103841624, LOC103868420, LOC103841628, LOC103870053, LOC103831299, LOC103864468, LOC103835899, LOC103854190, LOC103869427, LOC103859954, LOC103862186, LOC103872075, LOC103874327, LOC103865678, LOC103854928, LOC103852574, LOC103868192, LOC103837802, LOC103856635, LOC103841568, LOC103870223,
LOC103841535, LOC103847175, LOC103875185, LOC103836133, LOC103854929, LOC103866249, LOC103865291, LOC103835396, TRNAH-GUG, LOC103847267, LOC103837436, LOC103828203, LOC103842348, LOC103856332, LOC103830653, LOC103870675, LOC103834865, LOC103835133, LOC103828838, LOC103855785, LOC103854120, LOC103870258, LOC103857467, LOC103870656, LOC103872551,
LOC103854362, LOC103866257, LOC103842095, LOC103852235, LOC103837606, LOC103864608, LOC103833304, LOC103829292, LOC103840717, LOC103843427, LOC103827737, LOC103847644, LOC103844307, LOC103873205, LOC103852672, LOC103872574, LOC103845333, LOC103874449, LOC103870069, LOC103842689, LOC103831031, LOC103840821, LOC103864288, LOC103838341, LOC103874878,
LOC103834020, LOC103853623, LOC103861145, LOC103872145, LOC103827611, LOC103855218, LOC103840034, LOC103847659, LOC103845338, LOC103861710, LOC103862905, LOC103868617, LOC103865667, LOC103864184, LOC103841030, LOC103842641, LOC103838238, LOC103855142, LOC103874962, LOC103832413, LOC103827937, LOC103843881, LOC103836187, LOC103871526, LOC103837368,
LOC103835524, LOC103845730, LOC103833522, LOC103850363, LOC103849092, LOC103862180, LOC103863022, LOC103833261, LOC103871323, LOC103871701, LOC103868380, LOC103851872, LOC103871852, LOC103873835, LOC103859578, LOC103858562, LOC103855275, LOC103850098, LOC103869749, LOC103853607, LOC103853027, LOC103830271, LOC103827676, LOC103872745, LOC103872753,
LOC103828281, LOC103845875, LOC103870528, LOC103837801, LOC103835240, LOC103874896, LOC103831386, LOC103857682, LOC103842696, LOC103832503, LOC103861224, LOC103836626, LOC103859540, LOC103833388, LOC103845023, LOC103851377, LOC103845911, LOC103857261, LOC103861008, LOC103848059, LOC103842315, LOC103839396, TRNAQ-CUG, LOC103854648, LOC103835042,
LOC103869826, LOC103868493, LOC103844725, LOC103836609, LOC103836860, LOC103841550, LOC103864535, LOC103846158, LOC103845276, LOC103864413, LOC103869918, LOC103857492, LOC103853486, LOC103856966, LOC103829424, LOC103863186, LOC103827986, LOC103848937, LOC103836202, LOC103872586, LOC103849030, LOC103863168, LOC103842937, LOC103827918, LOC103830254,
LOC103864449, LOC103852006, LOC103833350, LOC103864320, LOC103868826, LOC103869063, LOC103828129, LOC103848893, LOC103856717, LOC103831864, LOC103830329, LOC103834372, LOC103857211, LOC103866044, LOC103851460, LOC103838204, LOC103862915, LOC103839948, LOC103844616, LOC103855777, LOC103838554, LOC103849736, LOC103833021, LOC103851640, LOC103856885,
LOC103844385, LOC103834270, LOC103835824, LOC103858135, LOC103868495, LOC103839665, LOC103867062, LOC103862949, TRNAY-GUA, LOC103861420, LOC103838511, LOC103866911, LOC103856706, LOC103855393, LOC103828571, LOC103834378, LOC103864421, LOC103873642, LOC103843417, LOC103855522, LOC103830553, LOC103872390, LOC103859044, LOC103855500, LOC103867847,
LOC103838628, LOC103835874, LOC103837378, LOC103836580, LOC103863849, LOC103828042, LOC103843559, LOC103872378, LOC103851002, LOC103841187, LOC103838310, LOC103860317, LOC103872198, TRNAF-GAA, LOC103871721, LOC103852558, LOC103850796, LOC103828276, LOC103848641, LOC103844459, LOC103860558, LOC103835622, LOC103865855, LOC103859742, LOC103845572,
LOC103875207, LOC103835926, LOC103854473, LOC103830541, LOC103855799, LOC103866123, LOC103874872, LOC103849323, LOC103857178, LOC103868943, LOC103855570, LOC103844357, LOC103865319, LOC103844208, LOC103828837, LOC103867435, LOC103829140, LOC103828876, LOC103872232, LOC103871135, LOC103850236, LOC103866531, LOC103863293, LOC103832850, LOC103846668,
LOC103866576, LOC103843002, LOC103866002, LOC103870332, LOC103858407, LOC103841940, LOC103851385, LOC103872287, LOC103832189, LOC103834202, LOC103860528, LOC103836968, LOC103852586, LOC103873196, LOC103839040, LOC103856334, LOC103862397, LOC103827714, LOC103839005, LOC103870504, LOC103863196, LOC103828814, LOC103850914, LOC103862644, LOC103852797,
LOC103828547, LOC103874423, LOC103865217, LOC103831429, LOC103852500, LOC103846984, LOC103829902, LOC103856801, LOC103874576, LOC103847575, TRNAL-UAG, LOC103856979, LOC103847968, LOC103834841, LOC103861149, LOC103864596, LOC103867622, LOC103861114, LOC103871002, LOC103837505, LOC103852680, LOC103831376, LOC103842116, LOC103832216, LOC103861055,
LOC103854469, LOC103868225, LOC103871069, LOC103849672, TRNAK-UUU, LOC103845250, LOC103857938, LOC103832342, LOC103836847, LOC103873460, LOC103834441, LOC103845918, LOC103836606, LOC103872775, LOC103830191, LOC103874345, LOC103853987, LOC103869950, LOC103872570, LOC103842189, LOC103866964, LOC103838793, LOC103841699, LOC103831720, LOC103864550,
LOC103861738, LOC103855847, LOC103855023, LOC103845772, LOC103873314, LOC103852450, LOC103872608, LOC103842314, LOC103831173, LOC103861181, LOC103874437, LOC103855162, LOC103841341, LOC103827735, LOC103856297, LOC103836006, LOC103836207, LOC103854366, LOC103855059, LOC103855604, LOC103871500, LOC103848400, LOC103859302, LOC103874867, LOC103869903,
LOC103857306, LOC103871539, LOC103839872, LOC103839198, LOC103859434, LOC103843267, LOC103830505, LOC103841075, LOC103840132, LOC103850692, LOC103854684, LOC103846508, LOC103872479, LOC103868556, LOC103865302, LOC103834516, LOC103854931, LOC103870506, LOC103841528, LOC103869100, TRNAR-UCU, LOC103828657, LOC103874007, LOC103859763, LOC103861612,
LOC103844259, LOC103854965, LOC103866968, LOC103875119, LOC103831508, LOC103850011, LOC103872842, LOC103848738, LOC103850194, LOC103871212, LOC103860926, LOC103837476, LOC103856269, LOC103837165, LOC103856588, LOC103839307, LOC103832837, LOC103870051, LOC103854713, LOC103835527, LOC103859096, LOC103832045, LOC103841176, LOC103866446, LOC103858915,
LOC103874751, LOC103837077, LOC103838572, LOC103867402, LOC103841209, LOC103871024, LOC103838801, LOC103831605, LOC103872112, LOC103841556, LOC103861277, LOC103859161, LOC103857691, LOC103851609, LOC103835868, LOC103851018, LOC103846664, LOC103854243, LOC103858704, LOC103839395, LOC103835223, LOC103864070, LOC103827626, LOC103829609, LOC103831960,
LOC103852918, LOC103844033, LOC103832673, LOC103870749, LOC103868926, LOC103873755, LOC103866194, LOC103838412, LOC103870384, LOC103844427, LOC103843548, TRNAV-GAC, LOC103834061, LOC103848559, LOC103860740, LOC103855445, LOC103850866, LOC103827802, LOC103864086, LOC103847166, LOC103845617, LOC103829304, LOC103864093, LOC103848737, LOC103249158,
LOC103864153, LOC103874036, LOC103838810, LOC103863124, LOC103846933, LOC103848608, LOC103866672, LOC103853070, LOC103828393, LOC103874226, LOC103865269, LOC103850040, LOC103843912, LOC103874936, LOC103847817, LOC103853240, LOC103865151, LOC103830813, LOC103866508, LOC103849938, LOC103849849, LOC103851741, LOC103827602, LOC103859035, LOC103831688,
LOC103853203, LOC103864085, LOC103841160, LOC103864699, LOC103858791, LOC103873805, LOC103864442, LOC103849524, LOC103851522, LOC103859864, LOC103866783, LOC103867193, LOC103864716, LOC103834515, LOC103840738, LOC103873743, LOC103874240, LOC103841557, LOC103857197, LOC103843874, LOC103834650, LOC103849563, LOC103871143, LOC103850402, LOC103827608,
LOC103846904, LOC103854858, LOC103872404, LOC103828011, LOC103850493, LOC103856419, LOC103841641, LOC103849383, LOC103844598, LOC103838718, LOC103850377, LOC103857450, LOC103851781, LOC103839668, LOC103829469, LOC103851598, LOC103833124, LOC103867792, LOC103871168, LOC103854482, LOC103871314, LOC103843818, LOC103830117, LOC103827699, LOC103847558,
LOC103844006, LOC103834774, LOC103845418, LOC103849151, LOC103829020, LOC103859343, LOC103863944, LOC103849752, LOC103866868, LOC103842991, LOC103843172, LOC103871072, LOC103840652, LOC103864632, LOC103851645, LOC103870063, LOC103857958, LOC103853639, LOC103834192, LOC103862666, LOC103866095, LOC103850700, LOC103827527, LOC103857597, LOC103852909,
LOC103855095, LOC103842298, LOC103836025, LOC103847126, LOC103847076, LOC103873893, LOC103846741, LOC103866607, LOC103856229, LOC103833323, LOC103854144, LOC103830955, LOC103830476, LOC103839313, LOC103845071, LOC103828462, LOC103834236, LOC103869612, LOC103827950, LOC103858243, LOC103843682, LOC103841433, LOC103856164, LOC103865310, LOC103847206,
LOC103834141, LOC103857919, LOC103872338, LOC103841579, LOC103839161, LOC103865757, LOC103859754, LOC103867818, LOC103845183, LOC103868875, LOC103846483, LOC103831307, LOC103850498, LOC103870713, LOC103845569, LOC103867965, LOC103855665, LOC103862051, LOC103863632, LOC103851542, LOC103860438, LOC103852044, LOC103845779, LOC103871269, LOC103857790,
LOC103872727, LOC103839090, LOC103852823, LOC103867629, LOC103858745, LOC103836677, LOC103861107, LOC103849172, LOC103870653, LOC103843069, LOC103848333, LOC103833521, LOC103839366, LOC103850240, LOC103847288, LOC103842067, LOC103837477, LOC103837031, LOC103864381, LOC103837219, LOC103844819, LOC103841346, LOC103844512, LOC103828328, LOC103833394,
LOC103856608, LOC103843551, LOC103852839, LOC103874338, LOC103872625, LOC103833786, LOC103833257, LOC103862717, LOC103853534, LOC103856609, LOC103832785, LOC103833892, LOC103853418, LOC103851996, LOC103830550, LOC103844268, LOC103840611, LOC103874254, LOC103830448, LOC103839947, LOC103836162, LOC103875226, LOC103847973, LOC103829598, LOC103830233,
LOC103870682, LOC103846907, LOC103855032, LOC103868925, LOC103868237, LOC103828796, LOC103837262, LOC103872874, LOC103874118, LOC103861531, LOC103861517, LOC103835316, LOC103853351, LOC103875394, LOC103856461, LOC103867602, LOC103872953, LOC103872332, LOC103870829, LOC103841572, LOC103854705, LOC103853687, LOC103859653, LOC103851643, LOC103870197,
LOC103853144, LOC103843385, LOC103847307, LOC103873171, LOC103857204, LOC103853362, LOC103866877, LOC103845554, LOC103856715, LOC103861712, LOC103869142, LOC103849796, LOC103855153, LOC103849864, LOC103845707, LOC103859277, LOC103846473, LOC103853213, LOC103854346, LOC103874871, LOC103834312, LOC103844395, LOC103851426, LOC103827510, LOC103867030,
LOC103861934, LOC103837197, LOC103837390, LOC103847930, LOC103829623, LOC103836276, LOC103870772, LOC103871000, LOC103846955, LOC103866816, LOC103830894, LOC103861180, LOC103861486, LOC103844298, LOC103840453, LOC103848352, LOC103848881, LOC103829284, LOC103851065, LOC103846839, LOC103850983, LOC103844770, LOC103849764, LOC103828178, LOC103829539,
LOC103839201, LOC103849942, TRNAL-CAG, LOC103860557, LOC103856576, LOC103847189, LOC103828817, LOC103842440, TRNAN-GUU, LOC103832341, LOC103868206, LOC103827864, LOC103828669, LOC103855553, LOC103828752, LOC103867537, LOC103871237, LOC103844805, LOC103871947, LOC103855408, LOC103830808, LOC103859866, LOC103832274, LOC103846476, LOC103846232,
LOC103827621, LOC103833119, LOC103870274, LOC103846640, LOC103859843, LOC103861294, LOC103845378, LOC103833455, LOC103850953, LOC103836534, LOC103852875, LOC103833121, LOC103870747, LOC103833399, LOC103835020, LOC103829989, LOC103836649, LOC103866238, LOC103858120, LOC103859351, LOC103867570, LOC103862226, LOC103859173, LOC103833152, LOC103842294,
LOC103832177, LOC103841749, LOC103859857, LOC103863134, LOC103848096, LOC103873674, LOC103845524, LOC103835222, LOC103870485, LOC103871858, LOC103833699, LOC103868515, LOC103867930, LOC103869490, LOC103832286, LOC103853798, LOC103859268, LOC103830633, LOC103832531, LOC103842068, LOC103869998, LOC103831525, LOC103840857, LOC103865455, LOC103875248,
LOC103863000, LOC103850902, LOC103860286, LOC103875104, LOC103842607, LOC103867835, LOC103843969, LOC103859085, TRNAS-CGA, LOC103844756, LOC103872137, LOC103827803, LOC103845763, LOC103844953, LOC103827597, LOC103849117, LOC103850821, LOC103854842, LOC103850228, LOC103850074, LOC103829891, LOC103847420, LOC103873517, LOC103837810, LOC103848824,
LOC103857703, LOC103866854, LOC103874721, LOC103848940, LOC103857070, LOC103867940, LOC103861898, LOC103828164, LOC103845000, LOC103827647, LOC103875054, LOC103838528, LOC103861842, LOC103859909, LOC103851184, LOC103828955, LOC103829097, LOC103853615, LOC103838502, LOC103845810, LOC103840813, LOC103851778, LOC103831867, LOC103851274, LOC103843017,
LOC103849197, LOC103832049, LOC103836467, LOC103840696, LOC103829195, LOC103844043, LOC103874313, LOC103841906, LOC103871913, LOC103845064, LOC103830386, LOC103869525, LOC103870090, LOC103837923, LOC103828558, LOC103851414, LOC103853257, LOC103839717, LOC103861153, LOC103859456, LOC103867545, LOC103874306, LOC103872124, LOC103829074, LOC103832836,
LOC103870449, LOC103838000, LOC103830590, LOC103851005, LOC103863785, LOC103845916, LOC103843469, LOC103871190, LOC103835687, LOC103828666, LOC103829933, LOC103849362, LOC103849481, LOC103837061, LOC103836116, LOC103860158, LOC103844019, LOC103830222, LOC103831202, LOC103830805, LOC103853134, LOC103833227, LOC103864007, LOC103841029, LOC103851578,
LOC103843218, LOC103842093, LOC103873038, LOC103837863, LOC103872480, LOC103846067, LOC103851434, LOC103866795, LOC103854553, LOC103836595, LOC103842925, LOC103832147, LOC103857062, LOC103829574, LOC103833543, LOC103870067, LOC103843009, LOC103844867, LOC103830509, LOC103871428, LOC103862159, LOC103841047, LOC103868409, LOC103856120, LOC103828241,
LOC103874830, LOC103839434, LOC103843550, LOC103856907, LOC103851567, LOC103835594, LOC103856994, LOC103853515, LOC103869021, LOC103842208, LOC103860908, LOC103838240, LOC103860637, LOC103833402, LOC103855841, LOC103842571, LOC103855574, LOC103864224, LOC103850132, LOC103839367, LOC103842244, LOC103849630, LOC103842858, LOC103853337, LOC103853021,
MIR171A, LOC103830580, LOC103869499, LOC103839633, LOC103837450, LOC103844508, LOC103837536, LOC103861803, LOC103861667, LOC103836163, LOC103869613, LOC103871738, LOC103834005, LOC103847144, LOC103861112, LOC103843066, LOC103840510, LOC103856361, LOC103871408, LOC103844577, LOC103849421, LOC103839127, LOC103866136, LOC103844985, LOC103849442,
LOC103854743, LOC103867243, LOC103858341, LOC103871554, LOC103852899, LOC103846874, LOC103851121, LOC103838115, LOC103830438, LOC103841792, LOC103869861, LOC103872455, LOC103858757, LOC103863057, LOC103847430, LOC103851595, LOC103864373, LOC103837955, LOC103841148, LOC103870973, LOC103853752, LOC103849153, LOC103869718, TRNAE-CUC, LOC103836872,
LOC103848118, LOC103866273, LOC103870160, LOC103835358, LOC103840791, LOC103845598, LOC103841249, LOC103856464, LOC103845501, LOC103871674, LOC103872132, LOC103859609, LOC103844070, LOC103827664, LOC103851759, LOC103855840, LOC103857112, LOC103861350, LOC103856513, LOC103856869, LOC103868757, LOC103871833, LOC103840996, LOC103828942, LOC103851757,
LOC103837816, LOC103842198, LOC103851230, LOC103862267, LOC103830987, LOC103870189, LOC103827856, LOC103869940, LOC103865957, LOC103863008, LOC103846131, LOC103844450, LOC103841888, LOC103864859, LOC103850648, LOC103837778, LOC103832569, LOC103865282, LOC103873592, LOC103835013, LOC103854246, LOC103848623, LOC103870595, LOC103850243, LOC103853909,
LOC103845093, LOC103854242, LOC103827697, LOC103845841, LOC103870447, LOC103870553, LOC103830873, LOC103870252, LOC103830245, LOC103872462, LOC103857235, LOC103856908, LOC103844847, LOC103838416, LOC103873846, LOC103856304, LOC103830501, LOC103852184, LOC103871490, LOC103853692, LOC103863768, LOC103866749, LOC103863902, LOC103837904, LOC103837755,
LOC103837360, LOC103832102, LOC103862925, LOC103854460, LOC103862291, LOC103830753, LOC103838195, LOC103862529, LOC103827991, LOC103851933, LOC103847579, LOC103830444, LOC103866206, LOC103856450, LOC103849823, LOC103867307, LOC103839619, LOC103860822, LOC103829244, LOC103854331, LOC103844048, LOC103871921, LOC103830478, LOC103847453, LOC103837459,
LOC103868204, LOC103846289, LOC103852373, LOC103867067, LOC103848942, LOC103840178, LOC103834746, LOC103859353, LOC103859149, LOC103874147, LOC103846844, LOC103831033, LOC103867757, LOC103873999, LOC103829971, LOC103833151, LOC103836575, LOC103871838, LOC103838116, LOC103854107, LOC103850296, LOC103832167, LOC103830672, LOC103859040, LOC103835367,
LOC103850466, LOC103864295, LOC103858326, LOC103869821, LOC103831094, LOC103853790, LOC103859267, LOC103832276, LOC103843914, LOC103872555, LOC103862865, LOC103873764, LOC103842336, LOC103836138, LOC103857664, LOC103849952, LOC103859148, LOC103851756, LOC103847793, LOC103844760, LOC103839398

Regulon: LOC103830171 targets
